Organism: Pan paniscus. Proteins placed by automatic annotation (unreviewed entries).

Member: leukotriene-A4 hydrolase (EC 3.3.2.6). Genes: ENSPPAG00000010533.1 (A0A2R8ZC31)
  leukotriene A4 + H2O = leukotriene B4 [RHEA:22324]

Pathway: leukotriene B4 biosynthesis (lipid metabolism) in Pan paniscus.
